A KEGG organism pathway
Organism: Oceanirhabdus sp. W0125-5 (Prokaryotes > Bacteria > Clostridia > Oceanirhabdus)
Projected from a reference pathway through KEGG orthologs, so not all of it need apply to this organism.

Reaction sequence 1 (genes listed for only part of it)
1) Phosphoenolpyruvate + D-Erythrose 4-phosphate => 2-Dehydro-3-deoxy-D-arabino-heptonate 7-phosphate. Phosphoenolpyruvate + D-Erythrose 4-phosphate + H2O <=> 2-Dehydro-3-deoxy-D-arabino-heptonate 7-phosphate + Orthophosphate (R01826, EC 2.5.1.54). Catalysed by 3-deoxy-7-phosphoheptulonate synthase: aroF (OW730_16820).
2) 2-Dehydro-3-deoxy-D-arabino-heptonate 7-phosphate => 3-Dehydroquinate. 2-Dehydro-3-deoxy-D-arabino-heptonate 7-phosphate <=> 3-Dehydroquinate + Orthophosphate (R03083, EC 4.2.3.4). Catalysed by 3-dehydroquinate synthase: aroB (OW730_11560).
3) 3-Dehydroquinate <=> 3-Dehydroshikimate. 3-Dehydroquinate <=> 3-Dehydroshikimate + H2O (R03084, EC 4.2.1.10). Catalysed by 3-dehydroquinate dehydratase II: aroQ (OW730_11585).
4) 3-Dehydroshikimate <=> Shikimate. Reaction R02413. No gene is listed for this step.
5) Shikimate => Shikimate 3-phosphate. Reaction R02412. No gene is listed for this step.
6) Shikimate 3-phosphate <=> 5-O-(1-Carboxyvinyl)-3-phosphoshikimate. Phosphoenolpyruvate + Shikimate 3-phosphate <=> Orthophosphate + 5-O-(1-Carboxyvinyl)-3-phosphoshikimate (R03460, EC 2.5.1.19). Catalysed by 3-phosphoshikimate 1-carboxyvinyltransferase: aroA (OW730_11565).
7) 5-O-(1-Carboxyvinyl)-3-phosphoshikimate => Chorismate. 5-O-(1-Carboxyvinyl)-3-phosphoshikimate <=> Chorismate + Orthophosphate (R01714, EC 4.2.3.5). Catalysed by chorismate synthase: aroC (OW730_11570).

Further reactions
Phenylpyruvate <=> L-Phenylalanine. L-Phenylalanine + 2-Oxoglutarate <=> Phenylpyruvate + L-Glutamate (R00694, EC 2.6.1.1, 2.6.1.9). Catalysed by aspartate aminotransferase: OW730_25895, OW730_14220, OW730_15575; histidinol-phosphate aminotransferase: hisC (OW730_11265).
3-(4-Hydroxyphenyl)pyruvate <=> L-Tyrosine. L-Tyrosine + 2-Oxoglutarate <=> 3-(4-Hydroxyphenyl)pyruvate + L-Glutamate (R00734, EC 2.6.1.1, 2.6.1.9). Catalysed by aspartate aminotransferase: OW730_25895, OW730_14220, OW730_15575; histidinol-phosphate aminotransferase: hisC.

Compounds on the reference map, across all species
Phosphoenolpyruvate; L-Tryptophan; L-Phenylalanine; L-Tyrosine; Anthranilate; 5-Phospho-alpha-D-ribose 1-diphosphate; Phenylpyruvate; 3,4-Dihydroxybenzoate; Chorismate; Prephenate; D-Erythrose 4-phosphate; Quinate; D-Fructose 1,6-bisphosphate; L-Aspartate 4-semialdehyde; Indole; Shikimate; 3-Hydroxybenzoate; L-Arogenate; 3-Dehydroquinate; D-Fructose 1-phosphate; 3-(4-Hydroxyphenyl)pyruvate; 5-O-(1-Carboxyvinyl)-3-phosphoshikimate; 1-(2-Carboxyphenylamino)-1-deoxy-D-ribulose 5-phosphate; 3-Dehydroshikimate; Shikimate 3-phosphate; Indoleglycerol phosphate; N-(5-Phospho-D-ribosyl)anthranilate; 2-Dehydro-3-deoxy-D-arabino-heptonate 7-phosphate; 6-Deoxy-5-ketofructose 1-phosphate; 2-Amino-3,7-dideoxy-D-threo-hept-6-ulosonic acid; L-Homophenylalanine; 2-Oxo-4-phenylbutyric acid; 2-Benzylmalic acid; 3-Benzylmalic acid; (4R,5R)-4,5-Dihydroxycyclohexa-1(6),2-diene-1-carboxylate

The pathway described above: Phenylalanine, tyrosine and tryptophan biosynthesis - Oceanirhabdus sp. W0125-5
KEGG pathway ocw00400
Class: Metabolism > Amino acid metabolism

Related pathways
Glycolysis / Gluconeogenesis; Pentose phosphate pathway; Ubiquinone and other terpenoid-quinone biosynthesis; Tyrosine metabolism; Phenylalanine metabolism; Benzoate degradation; Tryptophan metabolism; Carbon fixation in photosynthetic organisms; Folate biosynthesis
